One subsystem of EMBL GEMs Xanthobacter autotrophicus Py2, a genome-scale metabolic model of Xanthobacter autotrophicus Py2: 5 reactions and 9 genes.
The model file names no subsystems; reactions are grouped by the subsystem or pathway that their identifiers have in BiGG, VMH, KEGG or MetaCyc, so a group may be only a fragment of its pathway.

reaction | equation | compartment | EC | gene rule | PMID
Alanine racemase | L-Alanine <=> D-Alanine | cytosol | 5.1.1.1 | WP_012114422.1 | -
D-Amino acid dehydrogenase | D-Alanine + FAD + H2O => FADH2 + Ammonium + Pyruvate | cytosol | 1.4.99.1 | WP_012114324.1 | -
L-alanine transaminase | 2-Oxoglutarate + L-Alanine <=> L-Glutamate + Pyruvate | cytosol | 2.6.1.2 | WP_011996059.1 or WP_012115497.1 | -
Aspartate transaminase | 2-Oxoglutarate + L-Aspartate <=> L-Glutamate + Oxaloacetate | cytosol | 2.6.1.1 | WP_011995958.1 or WP_012114728.1 or WP_012115472.1 or WP_012116528.1 | -
L-aspartate oxidase | L-Aspartate + H2O + O2 => Hydrogen peroxide + Ammonium + Oxaloacetate | cytosol | 1.4.3.2 | WP_012113202.1 | -

Genes: WP_012114422.1, WP_011996059.1, WP_012115497.1, WP_012113202.1, WP_011995958.1, WP_012114728.1, WP_012115472.1, WP_012116528.1, WP_012114324.1

Subsystem: Alanine and Aspartate Metabolism